Pathway: Aminoacyl-tRNA biosynthesis - Lactococcus petauri
KEGG pathway lpet00970
Organism: Lactococcus petauri (Prokaryotes > Bacteria > Bacilli > Lactococcus)
The steps and any description are KEGG's general ones. This genome's genes are matched to them by orthology.
Only part of this genome's gene assignments is listed here.
Class: Genetic Information Processing > Translation

Reactions:
  L-Tyrosine => L-Tyrosyl-tRNA(Tyr). ATP + L-Tyrosine + tRNA(Tyr) <=> AMP + Diphosphate + L-Tyrosyl-tRNA(Tyr) (R02918, EC 6.1.1.1). Catalysed by tyrosyl-tRNA synthetase: tyrS (lgb_00262).
  L-Alanine => L-Alanyl-tRNA. ATP + L-Alanine + tRNA(Ala) <=> AMP + Diphosphate + L-Alanyl-tRNA (R03038, EC 6.1.1.7). Catalysed by alanyl-tRNA synthetase: alaS (lgb_00477).
  L-Arginine => L-Arginyl-tRNA(Arg). ATP + L-Arginine + tRNA(Arg) <=> AMP + Diphosphate + L-Arginyl-tRNA(Arg) (R03646, EC 6.1.1.19). Catalysed by arginyl-tRNA synthetase: argS (lgb_01961).
  L-Asparagine => L-Asparaginyl-tRNA(Asn). ATP + L-Asparagine + tRNA(Asn) <=> AMP + Diphosphate + L-Asparaginyl-tRNA(Asn) (R03648, EC 6.1.1.22). Catalysed by asparaginyl-tRNA synthetase: asnS (lgb_01465).
  L-Asparaginyl-tRNA(Asn) => L-Aspartyl-tRNA(Asn). L-Asparaginyl-tRNA(Asn) + L-Glutamate + Orthophosphate + ADP <=> L-Aspartyl-tRNA(Asn) + L-Glutamine + ATP + H2O (R04212, EC 6.3.5.6). Catalysed by aspartyl-tRNA(Asn)/glutamyl-tRNA(Gln) amidotransferase subunit A: gatA (lgb_00092); aspartyl-tRNA(Asn)/glutamyl-tRNA(Gln) amidotransferase subunit B: gatB (lgb_00093); aspartyl-tRNA(Asn)/glutamyl-tRNA(Gln) amidotransferase subunit C: gatC (lgb_00091).
  L-Cysteine => L-Cysteinyl-tRNA(Cys). ATP + L-Cysteine + tRNA(Cys) <=> AMP + Diphosphate + L-Cysteinyl-tRNA(Cys) (R03650, EC 6.1.1.16). Catalysed by cysteinyl-tRNA synthetase: cysS (lgb_01669).
  L-Glutamate => L-Glutamyl-tRNA(Gln). ATP + L-Glutamate + tRNA(Gln) <=> AMP + Diphosphate + L-Glutamyl-tRNA(Gln) (R03651, EC 6.1.1.24). Catalysed by nondiscriminating glutamyl-tRNA synthetase: gltX (lgb_00201).
  Glutaminyl-tRNA => L-Glutamyl-tRNA(Gln). Glutaminyl-tRNA + L-Glutamate + Orthophosphate + ADP <=> L-Glutamyl-tRNA(Gln) + L-Glutamine + ATP + H2O (R03905, EC 6.3.5.7). Catalysed by aspartyl-tRNA(Asn)/glutamyl-tRNA(Gln) amidotransferase subunit A: gatA; aspartyl-tRNA(Asn)/glutamyl-tRNA(Gln) amidotransferase subunit B: gatB; aspartyl-tRNA(Asn)/glutamyl-tRNA(Gln) amidotransferase subunit C: gatC.
  Glycine => Glycyl-tRNA(Gly). ATP + Glycine + tRNA(Gly) <=> AMP + Diphosphate + Glycyl-tRNA(Gly) (R03654, EC 6.1.1.14). Catalysed by glycyl-tRNA synthetase alpha chain: glyQ (lgb_00845); glycyl-tRNA synthetase beta chain: glyS (lgb_00846).
  L-Histidine => L-Histidyl-tRNA(His). ATP + L-Histidine + tRNA(His) <=> AMP + Diphosphate + L-Histidyl-tRNA(His) (R03655, EC 6.1.1.21). Catalysed by histidyl-tRNA synthetase: hisS (lgb_01753).
  L-Isoleucine => L-Isoleucyl-tRNA(Ile). ATP + L-Isoleucine + tRNA(Ile) <=> AMP + Diphosphate + L-Isoleucyl-tRNA(Ile) (R03656, EC 6.1.1.5). Catalysed by isoleucyl-tRNA synthetase: ileS (lgb_01682).
  L-Leucine => L-Leucyl-tRNA. ATP + L-Leucine + tRNA(Leu) <=> AMP + Diphosphate + L-Leucyl-tRNA (R03657, EC 6.1.1.4). Catalysed by leucyl-tRNA synthetase: leuS (lgb_01312).
  L-Lysine => L-Lysyl-tRNA. ATP + L-Lysine + tRNA(Lys) <=> AMP + Diphosphate + L-Lysyl-tRNA (R03658, EC 6.1.1.6). Catalysed by lysyl-tRNA synthetase, class II: lysS (lgb_00253).
  L-Methionine => L-Methionyl-tRNA. ATP + L-Methionine + tRNA(Met) <=> AMP + Diphosphate + L-Methionyl-tRNA (R03659, EC 6.1.1.10). Catalysed by methionyl-tRNA synthetase: metG (lgb_00533).
  L-Methionyl-tRNA + 10-Formyltetrahydrofolate <=> Tetrahydrofolate + N-Formylmethionyl-tRNA (R03940, EC 2.1.2.9). Catalysed by methionyl-tRNA formyltransferase: fmt (lgb_01702).
  L-Phenylalanine => L-Phenylalanyl-tRNA(Phe). ATP + L-Phenylalanine + tRNA(Phe) <=> AMP + Diphosphate + L-Phenylalanyl-tRNA(Phe) (R03660, EC 6.1.1.20). Catalysed by phenylalanyl-tRNA synthetase alpha chain: pheS (lgb_01743); phenylalanyl-tRNA synthetase beta chain: pheT (lgb_01742).
  L-Proline => L-Prolyl-tRNA(Pro). ATP + L-Proline + tRNA(Pro) <=> AMP + Diphosphate + L-Prolyl-tRNA(Pro) (R03661, EC 6.1.1.15). Catalysed by prolyl-tRNA synthetase: proS (lgb_01886).
  L-Serine => L-Seryl-tRNA(Ser). ATP + L-Serine + tRNA(Ser) <=> AMP + Diphosphate + L-Seryl-tRNA(Ser) (R03662, EC 6.1.1.11). Catalysed by seryl-tRNA synthetase: serS (lgb_00490).
  L-Threonine => L-Threonyl-tRNA(Thr). ATP + L-Threonine + tRNA(Thr) <=> AMP + Diphosphate + L-Threonyl-tRNA(Thr) (R03663, EC 6.1.1.3). Catalysed by threonyl-tRNA synthetase: thrS (lgb_01723).
  L-Tryptophan => L-Tryptophanyl-tRNA(Trp). ATP + L-Tryptophan + tRNA(Trp) <=> AMP + Diphosphate + L-Tryptophanyl-tRNA(Trp) (R03664, EC 6.1.1.2). Catalysed by tryptophanyl-tRNA synthetase: trpS2 (lgb_00033).
  L-Valine => L-Valyl-tRNA(Val). ATP + L-Valine + tRNA(Val) <=> AMP + Diphosphate + L-Valyl-tRNA(Val) (R03665, EC 6.1.1.9). Catalysed by valyl-tRNA synthetase: valS (lgb_01924).
  L-Aspartate => L-Aspartyl-tRNA(Asp). tRNA(Asp) + L-Aspartate + ATP <=> L-Aspartyl-tRNA(Asp) + Diphosphate + AMP (R05577, EC 6.1.1.12). Catalysed by aspartyl-tRNA synthetase: aspS (lgb_01752).
  L-Glutamate => L-Glutamyl-tRNA(Glu). tRNA(Glu) + L-Glutamate + ATP <=> L-Glutamyl-tRNA(Glu) + Diphosphate + AMP (R05578, EC 6.1.1.24). Catalysed by nondiscriminating glutamyl-tRNA synthetase: gltX.
  L-Serine => L-Seryl-tRNA(Sec). ATP + L-Serine + tRNA(Sec) <=> AMP + Diphosphate + L-Seryl-tRNA(Sec) (R08218, EC 6.1.1.11). Catalysed by seryl-tRNA synthetase: serS.

Other genes on the map:
  lgb_00351: tRNA-Arg [K14219]
  lgb_00023: tRNA-Asn [K14220]
  lgb_00300: tRNA Cys [K14222]
  lgb_01990: tRNA His [K14226]
  lgb_00195: tRNA-Thr [K14234]
  lgb_01991: tRNA Trp [K14235]
  lgb_01992: tRNA Tyr [K14236]
